Organism: Canis lupus familiaris

Receptors in cell-cell communication lists:
- [this ligand]: listed by ConnectomeDB2025; inferred from the human pair; PMID 22514275

Ligand: LINGO1